XMP biosynthesis via de novo pathway in Sphingomonas palmae

Class: Purine metabolism. Proteins placed by automatic annotation (unreviewed entries).

Sub-pathway: XMP from IMP
Step 1 of 1: IMP dehydrogenase (EC 1.1.1.205). Genes: guaB (SAMN05216382_0205, A0A1H7G5H3)
  IMP + NAD(+) + H2O = XMP + NADH + H(+) [RHEA:11708]
